L-tyrosine biosynthesis in Shewanella insulae

Class: Amino-acid biosynthesis. Proteins placed by automatic annotation (unreviewed entries).

Other members. Genes: tyrA (GNT65_05120, A0A6L7HV41)
